# Pyruvate metabolism - Altererythrobacter sp. B11
KEGG pathway alb00620
Organism: Altererythrobacter sp. B11 (Prokaryotes > Bacteria > Alphaproteobacteria > Altererythrobacter)
The steps and any description are KEGG's general ones. This genome's genes are matched to them by orthology.
Class: Metabolism > Carbohydrate metabolism

## Pyruvate oxidation, pyruvate => acetyl-CoA (module M00307, complete in this genome)
1. Pyruvate + Thiamin diphosphate => 2-(alpha-Hydroxyethyl)thiamine diphosphate. Pyruvate + Thiamin diphosphate <=> 2-(alpha-Hydroxyethyl)thiamine diphosphate + CO2 (R00014, EC 1.2.4.1). Catalysed by pyruvate dehydrogenase E1 component subunit alpha: AEB_P2191; pyruvate dehydrogenase E1 component subunit beta: AEB_P2192.
2. 2-(alpha-Hydroxyethyl)thiamine diphosphate + Enzyme N6-(lipoyl)lysine <=> [Dihydrolipoyllysine-residue acetyltransferase] S-acetyldihydrolipoyllysine + Thiamin diphosphate (R03270, EC 1.2.4.1). Catalysed by pyruvate dehydrogenase E1 component subunit alpha: AEB_P2191; pyruvate dehydrogenase E1 component subunit beta: AEB_P2192.
3. [Dihydrolipoyllysine-residue acetyltransferase] S-acetyldihydrolipoyllysine <=> Acetyl-CoA + Enzyme N6-(dihydrolipoyl)lysine. Acetyl-CoA + Enzyme N6-(dihydrolipoyl)lysine <=> CoA + [Dihydrolipoyllysine-residue acetyltransferase] S-acetyldihydrolipoyllysine (R02569, EC 2.3.1.12). Catalysed by pyruvate dehydrogenase E2 component (dihydrolipoyllysine-residue acetyltransferase): AEB_P2253.
* Alternative to steps 1-3: Pyruvate => Acetyl-CoA. Pyruvate + CoA + NAD+ <=> Acetyl-CoA + CO2 + NADH + H+ (R00209, EC 1.2.1.104). Catalysed by pyruvate dehydrogenase E1 component subunit alpha: AEB_P2191; pyruvate dehydrogenase E1 component subunit beta: AEB_P2192; dihydrolipoyl dehydrogenase: AEB_P1657, AEB_P2256; pyruvate dehydrogenase E2 component (dihydrolipoyllysine-residue acetyltransferase): AEB_P2253. Alternatively: 2 Reduced ferredoxin + Acetyl-CoA + CO2 + 2 H+ <=> 2 Oxidized ferredoxin + Pyruvate + CoA (R01196, EC 1.2.7.11). Catalysed by 2-oxoglutarate/2-oxoacid ferredoxin oxidoreductase subunit alpha: AEB_P1612; 2-oxoglutarate/2-oxoacid ferredoxin oxidoreductase subunit beta: AEB_P1613.
4. Enzyme N6-(dihydrolipoyl)lysine <=> Enzyme N6-(lipoyl)lysine. Enzyme N6-(dihydrolipoyl)lysine + NAD+ <=> Enzyme N6-(lipoyl)lysine + NADH + H+ (R07618, EC 1.8.1.4). Catalysed by dihydrolipoyl dehydrogenase: AEB_P1657, AEB_P2256.

## Phosphate acetyltransferase-acetate kinase pathway, acetyl-CoA => acetate (module M00579, complete in this genome)
1. Acetyl-CoA <=> Acetyl phosphate. Acetyl-CoA + Orthophosphate <=> CoA + Acetyl phosphate (R00230, EC 2.3.1.8). Catalysed by phosphate acetyltransferase: AEB_P3089.
2. Acetyl phosphate <=> Acetate. ATP + Acetate <=> ADP + Acetyl phosphate (R00315, EC 2.7.2.1). Catalysed by acetate kinase: AEB_P3088.

## CAM (Crassulacean acid metabolism), dark (module M00168, complete in this genome)
1. Phosphoenolpyruvate + CO2 => Oxaloacetate. Orthophosphate + Oxaloacetate <=> H2O + Phosphoenolpyruvate + CO2 (R00345, EC 4.1.1.31). Catalysed by phosphoenolpyruvate carboxylase: AEB_P1247.
2. Oxaloacetate <=> (S)-Malate. (S)-Malate + NAD+ <=> Oxaloacetate + NADH + H+ (R00342, EC 1.1.1.37). Catalysed by malate dehydrogenase: AEB_P1662.

## CAM (Crassulacean acid metabolism), light (module M00169, complete in this genome)
1. (S)-Malate <=> Pyruvate + CO2. (S)-Malate + NADP+ <=> Pyruvate + CO2 + NADPH + H+ (R00216, EC 1.1.1.40). Catalysed by malate dehydrogenase (oxaloacetate-decarboxylating)(NADP+): AEB_P0761.
2. Pyruvate <=> Phosphoenolpyruvate. ATP + Pyruvate + Orthophosphate <=> AMP + Phosphoenolpyruvate + Diphosphate (R00206, EC 2.7.9.1). Catalysed by pyruvate, orthophosphate dikinase: AEB_P2210.

## Further reactions
* Pyruvate <=> Phosphoenolpyruvate. ATP + Pyruvate + H2O <=> AMP + Phosphoenolpyruvate + Orthophosphate (R00199, EC 2.7.9.2). Catalysed by pyruvate, water dikinase: AEB_P2662, AEB_P1344, AEB_P1345.
* Phosphoenolpyruvate => Pyruvate. ATP + Pyruvate <=> ADP + Phosphoenolpyruvate (R00200, EC 2.7.1.40). Catalysed by pyruvate kinase: AEB_P0207.
* Acetate <=> Acetyl-CoA. ATP + Acetate + CoA <=> ADP + Acetyl-CoA + Orthophosphate (R00229, EC 6.2.1.13). Catalysed by acetate---CoA ligase (ADP-forming): AEB_P1355.
* Acetate <=> Acetyl adenylate. ATP + Acetate <=> Diphosphate + Acetyl adenylate (R00316, EC 6.2.1.1). Catalysed by acetyl-CoA synthetase: AEB_P1352.
* Acetyl adenylate <=> Acetyl-CoA. Acetyl adenylate + CoA <=> AMP + Acetyl-CoA (R00236, EC 6.2.1.1). Catalysed by acetyl-CoA synthetase: AEB_P1352.
* Acetyl-CoA => Acetoacetyl-CoA. 2 Acetyl-CoA <=> CoA + Acetoacetyl-CoA (R00238, EC 2.3.1.9). Catalysed by acetyl-CoA C-acetyltransferase: AEB_P2130.
* Acetyl-CoA => (S)-Malate. (S)-Malate + CoA <=> Acetyl-CoA + H2O + Glyoxylate (R00472, EC 2.3.3.9). Catalysed by malate synthase: AEB_P1699.
* Acetate <=> Acetyl-CoA. Succinyl-CoA + Acetate <=> Acetyl-CoA + Succinate (R10343, EC 2.8.3.18). Catalysed by succinyl-CoA:acetate CoA-transferase: AEB_P2600.
* Acetyl-CoA => Malonyl-CoA. ATP + Acetyl-CoA + HCO3- <=> ADP + Orthophosphate + Malonyl-CoA (R00742, EC 6.4.1.2). Catalysed by acetyl-CoA carboxylase, biotin carboxylase subunit: AEB_P1342, AEB_P2807; acetyl-CoA carboxylase carboxyl transferase subunit alpha: AEB_P1993; acetyl-CoA carboxylase carboxyl transferase subunit beta: AEB_P1526; acetyl-CoA carboxylase biotin carboxyl carrier protein: AEB_P1343, AEB_P2806.
* Acetyl-CoA => alpha-Isopropylmalate. alpha-Isopropylmalate + CoA <=> Acetyl-CoA + 3-Methyl-2-oxobutanoic acid + H2O (R01213, EC 2.3.3.13). Catalysed by 2-isopropylmalate synthase: AEB_P1855.
* (R)-Lactate <=> Pyruvate. (R)-Lactate + NAD+ <=> Pyruvate + NADH + H+ (R00704, EC 1.1.1.28). Catalysed by D-lactate dehydrogenase: AEB_P2663.
* Oxaloacetate <=> Phosphoenolpyruvate. ATP + Oxaloacetate <=> ADP + Phosphoenolpyruvate + CO2 (R00341, EC 4.1.1.49). Catalysed by phosphoenolpyruvate carboxykinase (ATP): AEB_P2883.
* Phosphoenolpyruvate => Pyruvate. Nucleoside triphosphate + Pyruvate <=> NDP + Phosphoenolpyruvate (R02320, EC 2.7.1.40). Catalysed by pyruvate kinase: AEB_P0207.
* Oxaloacetate => Pyruvate. Oxaloacetate + 2 Sodium cation <=> Pyruvate + CO2 + 2 Sodium cation (R12212, EC 7.2.4.2). Catalysed by oxaloacetate decarboxylase (Na+ extruding) subunit alpha: AEB_P1341.
* (S)-Malate <=> Fumarate. (S)-Malate <=> Fumarate + H2O (R01082, EC 4.2.1.2). Catalysed by fumarate hydratase, class I: AEB_P0608; fumarate hydratase, class II: AEB_P1163.
* (S)-Lactate => Pyruvate. (S)-Lactate + 2 Ferricytochrome c <=> Pyruvate + 2 Ferrocytochrome c + 2 H+ (R00196, EC 1.1.2.3). Catalysed by L-lactate dehydrogenase (cytochrome): AEB_P1603.
* Acetaldehyde <=> Acetate. Acetaldehyde + NAD+ + H2O <=> Acetate + NADH + H+ (R00710, EC 1.2.1.3). Catalysed by aldehyde dehydrogenase (NAD+): AEB_P1873, AEB_P1072.
* Ethanol <=> Acetaldehyde. Ethanol + NAD+ <=> Acetaldehyde + NADH + H+ (R00754, EC 1.1.1.1). Catalysed by S-(hydroxymethyl)glutathione dehydrogenase / alcohol dehydrogenase: AEB_P0965; alcohol dehydrogenase, propanol-preferring: AEB_P2598.
* (R)-S-Lactoylglutathione => (R)-Lactate. (R)-S-Lactoylglutathione + H2O <=> Glutathione + (R)-Lactate (R01736, EC 3.1.2.6). Catalysed by hydroxyacylglutathione hydrolase: AEB_P2829, AEB_P1548, AEB_P2613.
* (R)-S-Lactoylglutathione <=> Methylglyoxal. (R)-S-Lactoylglutathione <=> Glutathione + Methylglyoxal (R02530, EC 4.4.1.5). Catalysed by lactoylglutathione lyase: AEB_P3365, AEB_P1479.

## Modules complete in this genome
* Phosphate acetyltransferase-acetate kinase pathway, acetyl-CoA => acetate (M00579)
* CAM (Crassulacean acid metabolism), dark (M00168)
* Pyruvate oxidation, pyruvate => acetyl-CoA (M00307)
* CAM (Crassulacean acid metabolism), light (M00169)
